Organism: Lolium perenne
Source: MapMan bin assignment (PLAZA 5.0)

Transcription factor (2):
V3.Lp_chr3_0G13868, V3.Lp_chr4_0G7222

MapMan bin: External stimuli response > salinity > gibberellin-abscisic acid signalling pathways crosstalk
Identifier: 26.6.2
Parent bin: External stimuli response > salinity
Child terms with annotated genes: External stimuli response > salinity > gibberellin-abscisic acid signalling pathways crosstalk > transcription factor (DELLA) (2)
